A KEGG organism pathway
Organism: Saimiri boliviensis boliviensis (Bolivian squirrel monkey) (Eukaryotes > Animals > Mammals > Primates)
Genes are placed on KEGG's reference pathway by orthology. The organism may not use every step.

Reaction sequence 1 (genes listed for only part of it):
(1) UDP-glucose <=> UDP-glucuronate. UDP-glucose + H2O + 2 NAD+ <=> UDP-glucuronate + 2 NADH + 2 H+ (R00286, EC 1.1.1.22). Catalysed by UDPglucose 6-dehydrogenase: UGDH (101036525).
(2) UDP-glucuronate <=> beta-D-Glucuronoside. UDP-glucuronate + ROH <=> UDP + beta-D-Glucuronoside (R01383, EC 2.4.1.17). Catalysed by glucuronosyltransferase: UGT2A3 (101029159), UGT2B17 (101029477), 101030863, 101031379, 101031899, 101032210, 101032959, 101047290, 101047616, 101048262, 101048569, 104652745, 104652750.
(3) beta-D-Glucuronoside => D-Glucuronate. H2O + beta-D-Glucuronoside <=> D-Glucuronate + Alcohol (R01478, EC 3.2.1.31). Catalysed by beta-glucuronidase: GUSB (101051207); klotho: KL (101029378).
(4) D-Glucuronate <=> L-Gulonate. L-Gulonate + NADP+ <=> D-Glucuronate + NADPH + H+ (R01481, EC 1.1.1.2). Catalysed by alcohol dehydrogenase (NADP+): AKR1A1 (101054314).
(5) L-Gulonate <=> 3-Dehydro-L-gulonate. Reaction R02640. No gene is listed for this step.
(6) 3-Dehydro-L-gulonate <=> L-Xylulose. Reaction R01905. No gene is listed for this step.
(7) L-Xylulose <=> Xylitol. Xylitol + NADP+ <=> L-Xylulose + NADPH + H+ (R01904, EC 1.1.1.10). Catalysed by L-xylulose reductase: DCXR (101045801).
(8) Xylitol <=> D-Xylulose. Xylitol + NAD+ <=> D-Xylulose + NADH + H+ (R01896, EC 1.1.1.14). Catalysed by L-iditol 2-dehydrogenase: SORD (101045586).
(9) D-Xylulose <=> D-Xylulose 5-phosphate. ATP + D-Xylulose <=> ADP + D-Xylulose 5-phosphate (R01639, EC 2.7.1.17). Catalysed by xylulokinase: XYLB (101037391).

Further reactions:
  D-Glucose 1-phosphate => UDP-glucose. UTP + D-Glucose 1-phosphate <=> Diphosphate + UDP-glucose (R00289, EC 2.7.7.9). Catalysed by UTP--glucose-1-phosphate uridylyltransferase: UGP2 (101040416).
  D-Xylose => D-Xylonolactone. D-Xylose + NADP+ <=> D-Xylonolactone + NADPH + H+ (R01430, EC 1.1.1.179). Catalysed by dihydrodiol dehydrogenase / D-xylose 1-dehydrogenase (NADP): DHDH (101049549).
  D-Ribulose 5-phosphate <=> D-Xylulose 5-phosphate (R01529, EC 5.1.3.1). Catalysed by ribulose-phosphate 3-epimerase: RPE (101052870).
  D-Ribulose <=> D-Ribulose 5-phosphate. ATP + D-Ribulose <=> ADP + D-Ribulose 5-phosphate (R01526, EC 2.7.1.47). Catalysed by D-ribulokinase: FGGY (101042102).
  D-Ribitol 5-phosphate <=> CDP-ribitol. CTP + D-Ribitol 5-phosphate <=> Diphosphate + CDP-ribitol (R02921, EC 2.7.7.40). Catalysed by D-ribitol-5-phosphate cytidylyltransferase: ISPD (101028455).

This pathway is Pentose and glucuronate interconversions - Saimiri boliviensis boliviensis (Bolivian squirrel monkey).
KEGG pathway sbq00040
Class: Metabolism > Carbohydrate metabolism
